A KEGG organism pathway
Organism: Enterococcus gilvus (Prokaryotes > Bacteria > Bacilli > Enterococcus)
Genes are placed on KEGG's reference pathway by orthology. The organism may not use every step.

[Reaction sequence 1 (genes listed for only part of it)]
1) D-Glucose 1-phosphate => UDP-glucose. UTP + D-Glucose 1-phosphate <=> Diphosphate + UDP-glucose (R00289, EC 2.7.7.9). Catalysed by UTP--glucose-1-phosphate uridylyltransferase: galU (EGCR1_01765).
2) UDP-glucose => Amylose. Reaction R00292. No gene is listed for this step.
3) From the substrate of step 1: D-Glucose 1-phosphate => ADP-glucose. ATP + D-Glucose 1-phosphate <=> Diphosphate + ADP-glucose (R00948, EC 2.7.7.27). Catalysed by glucose-1-phosphate adenylyltransferase: EGCR1_04325, glgD (EGCR1_04330).
4) ADP-glucose => Amylose. ADP-glucose + Amylose <=> ADP + Amylose (R02421, EC 2.4.1.21). Catalysed by starch synthase: EGCR1_04335.
5) Amylose <=> Starch (R02110, EC 2.4.1.18). Catalysed by 1,4-alpha-glucan branching enzyme: EGCR1_04320.

[Reaction sequence 2]
1) Starch => D-Glucose 1-phosphate. Starch + Orthophosphate <=> Amylose + D-Glucose 1-phosphate (R02111, EC 2.4.1.1). Catalysed by glycogen phosphorylase: EGCR1_04340.
2) D-Glucose 1-phosphate <=> D-Glucose 6-phosphate (R08639, EC 5.4.2.2). Catalysed by phosphoglucomutase: EGCR1_01870.

[Further reactions]
  D-Glucose => D-Glucose 6-phosphate. ATP + D-Glucose <=> ADP + D-Glucose 6-phosphate (R00299, EC 2.7.1.2). Catalysed by glucokinase: EGCR1_07645.
  beta-D-Glucose 1-phosphate <=> D-Glucose 6-phosphate (R11310, EC 5.4.2.6). Catalysed by beta-phosphoglucomutase: pgmB (EGCR1_02865).
  D-Glucose 6-phosphate <=> D-Fructose 6-phosphate (R00771, EC 5.3.1.9). Catalysed by glucose-6-phosphate isomerase: EGCR1_06620; glucose-6-phosphate isomerase, archaeal: EGCR1_09900, EGCR1_09915.
  alpha,alpha'-Trehalose 6-phosphate => D-Glucose + D-Glucose 6-phosphate. H2O + alpha,alpha'-Trehalose 6-phosphate <=> D-Glucose + D-Glucose 6-phosphate (R00837, EC 3.2.1.122, 3.2.1.93). Catalysed by trehalose-6-phosphate hydrolase: treC (EGCR1_01805); maltose-6'-phosphate glucosidase: EGCR1_17975, EGCR1_02995, EGCR1_03690.
  alpha,alpha-Trehalose => alpha,alpha'-Trehalose 6-phosphate. alpha,alpha-Trehalose + Protein N(pi)-phospho-L-histidine <=> alpha,alpha'-Trehalose 6-phosphate + Protein histidine (R02780, EC 2.7.1.201). Catalysed by sugar PTS system EIIA component: EGCR1_17965, EGCR1_15990, EGCR1_17735, EGCR1_03010; trehalose PTS system EIIBC or EIIBCA component: EGCR1_01800.
  Cellobiose => D-Glucose. Cellobiose + H2O <=> 2 D-Glucose (R00306, EC 3.2.1.21). Catalysed by beta-glucosidase: EGCR1_00620; beta-glucosidase: EGCR1_00720.
  Cellobiose => 6-Phospho-beta-D-glucosyl-(1,4)-D-glucose. Protein N(pi)-phospho-L-histidine + Cellobiose <=> Protein histidine + 6-Phospho-beta-D-glucosyl-(1,4)-D-glucose (R11172, EC 2.7.1.205). Catalysed by cellobiose PTS system EIIA component: EGCR1_15160, EGCR1_02300, EGCR1_00965, EGCR1_16460, EGCR1_11755, EGCR1_16560, EGCR1_07035; cellobiose PTS system EIIB component: EGCR1_15170, EGCR1_00960, EGCR1_16470, EGCR1_02295, EGCR1_11765, EGCR1_16555, EGCR1_07045; cellobiose PTS system EIIC component: EGCR1_15165, EGCR1_02310, EGCR1_00615, EGCR1_00710, EGCR1_00950, celB (EGCR1_16465), celB (EGCR1_07025), EGCR1_11760, EGCR1_16550, EGCR1_07080, EGCR1_09910.
  6-Phospho-beta-D-glucosyl-(1,4)-D-glucose => D-Glucose 6-phosphate + D-Glucose. 6-Phospho-beta-D-glucosyl-(1,4)-D-glucose + H2O <=> D-Glucose + D-Glucose 6-phosphate (R00839, EC 3.2.1.86). Catalysed by 6-phospho-beta-glucosidase: EGCR1_10420; 6-phospho-beta-glucosidase: EGCR1_15075, EGCR1_15155, EGCR1_17715, EGCR1_18010, EGCR1_02315, EGCR1_02655, EGCR1_10415, EGCR1_00955, EGCR1_11745, EGCR1_09905, EGCR1_17120.
  Cellodextrin => Cellobiose + D-Glucose. Cellodextrin + (n-2) H2O <=> (n-2) D-Glucose + Cellobiose (R02887, EC 3.2.1.21). Catalysed by beta-glucosidase: EGCR1_00620; beta-glucosidase: EGCR1_00720.
  Starch <=> Dextrin + Maltose (R02112, EC 3.2.1.1, 3.2.1.133). Catalysed by alpha-amylase: EGCR1_06195; cyclomaltodextrinase / maltogenic alpha-amylase / neopullulanase: EGCR1_16370.
  Maltose => D-Glucose. Maltose + H2O <=> 2 D-Glucose (R00028, EC 3.2.1.20). Catalysed by alpha-glucosidase: EGCR1_04345.
  Maltose => D-Glucose + beta-D-Glucose 1-phosphate. Maltose + Orthophosphate <=> D-Glucose + beta-D-Glucose 1-phosphate (R01555, EC 2.4.1.8). Catalysed by maltose phosphorylase: EGCR1_02870.
  Maltose => Maltose 6'-phosphate. Protein N(pi)-phospho-L-histidine + Maltose <=> Protein histidine + Maltose 6'-phosphate (R04111, EC 2.7.1.208). Catalysed by alpha-glucoside PTS system EIICB component: EGCR1_02990, EGCR1_17970; sugar PTS system EIIA component: EGCR1_17965, EGCR1_15990, EGCR1_17735, EGCR1_03010; maltose/glucose PTS system EIICB component: EGCR1_03685; maltose PTS system EIICB or EIICBA component: EGCR1_02875.
  Maltose 6'-phosphate => D-Glucose + D-Glucose 6-phosphate. H2O + Maltose 6'-phosphate <=> D-Glucose + D-Glucose 6-phosphate (R00838, EC 3.2.1.122). Catalysed by maltose-6'-phosphate glucosidase: EGCR1_17975, EGCR1_02995, EGCR1_03690.
  Maltose 6'-phosphate => Maltose. Maltose 6'-phosphate + H2O <=> Maltose + Orthophosphate (R10486, EC 3.1.3.90). Catalysed by maltose 6'-phosphate phosphatase: EGCR1_02880.
  Dextrin => D-Glucose. Dextrin + H2O <=> D-Glucose + Dextrin (R01791, EC 3.2.1.10). Catalysed by oligo-1,6-glucosidase: EGCR1_15345.
  Cyclomaltodextrin => Maltodextrin. Cyclomaltodextrin + H2O <=> Maltodextrin (R03122, EC 3.2.1.54). Catalysed by cyclomaltodextrinase / maltogenic alpha-amylase / neopullulanase: EGCR1_16370.
  Maltodextrin => Maltose. Maltodextrin + H2O <=> Maltose (R11262, EC 3.2.1.1, 3.2.1.133). Catalysed by alpha-amylase: EGCR1_06195; cyclomaltodextrinase / maltogenic alpha-amylase / neopullulanase: EGCR1_16370.
  Sucrose => D-Glucose + D-Fructose. Sucrose + H2O <=> D-Fructose + D-Glucose (R00801, EC 3.2.1.10, 3.2.1.20, 3.2.1.26). Catalysed by oligo-1,6-glucosidase: EGCR1_15345; alpha-glucosidase: EGCR1_04345; beta-fructofuranosidase: EGCR1_15390, EGCR1_17930, EGCR1_17950.
  D-Fructose => D-Fructose 6-phosphate. ATP + D-Fructose <=> ADP + D-Fructose 6-phosphate (R00760, EC 2.7.1.4). Catalysed by fructokinase: EGCR1_17955, EGCR1_00790.
  Sucrose => Sucrose 6-phosphate. Sucrose + Protein N(pi)-phospho-L-histidine <=> Sucrose 6-phosphate + Protein histidine (R00811, EC 2.7.1.211). Catalysed by sucrose PTS system EIIBCA or EIIBC component: EGCR1_15395, EGCR1_02840.
  Sucrose 6-phosphate => D-Fructose + D-Glucose 6-phosphate. Sucrose 6-phosphate + H2O <=> D-Fructose + D-Glucose 6-phosphate (R03921, EC 3.2.1.26). Catalysed by beta-fructofuranosidase: EGCR1_15390, EGCR1_17930, EGCR1_17950.
  Isomaltose => D-Glucose. Isomaltose + H2O <=> alpha-D-Glucose + D-Glucose (R01718, EC 3.2.1.10). Catalysed by oligo-1,6-glucosidase: EGCR1_15345.
  beta-D-Glucoside => D-Glucose. beta-D-Glucoside + H2O <=> D-Glucose + ROH (R03527, EC 3.2.1.21). Catalysed by beta-glucosidase: EGCR1_00620; beta-glucosidase: EGCR1_00720.

Name of this pathway: Starch and sucrose metabolism - Enterococcus gilvus
KEGG pathway egv00500
Class: Metabolism > Carbohydrate metabolism

[Modules complete in this genome]
  Glycogen biosynthesis, glucose-1P => glycogen/starch (M00854)
